Type X secretion system in Capillimicrobium parvum 0166 1

Genome GCF_021172045.1 (Actinomycetota); 1 of 6 orthologous groups present.

- ChiX, Type X secretion system peptidoglycan hydrolase component ChiX (COG6078): DSM104329_RS23935 (WP_259312372.1, 211 aa)
Not found in this genome: ChiW (COG6077), ChiY (COG6079), ChiZ (COG6080), LydA (COG6081), ZliS (COG3926)
